MapMan bin: Solute transport > carrier-mediated transport > solute transporter (MTCC)
Species: Zea mays
Database: MapMan bin assignment (PLAZA 5.0)
Identifier: 24.2.13
Parent bin: Solute transport > carrier-mediated transport

Genes assigned to this bin (85):
COAC2, LOC100381476, LOC100502509, LOC100502457, LOC100284305, LOC542748, Zm00001eb006900, LOC100191316, LOC100170249, MPT3_2, LOC100381606, LOC103630666, LOC542386, LOC103646382, LOC109943971, LOC100283930, LOC100381830, Zm00001eb222990, LOC118476033, LOC100284570, LOC100193603, LOC100191302, Zm00001eb368650, Zm00001eb347410, LOC100275632,
LOC100193567, LOC100194395, LOC100282898, LOC103653882, LOC100279872, LOC103650800, LOC109945604, Zm00001eb276880, Zm00001eb342450, LOC100280066, Zm00001eb166430, LOC100281256, LOC103639523, Zm00001eb168940, LOC100284274, LOC100192773, LOC103642440, LOC103632841, LOC100283039, LOC100304358, LOC100192670, LOC100193996, LOC100274176, LOC100274442, LOC100170234,
LOC100191279, LOC542389, LOC100285848, LOC100283427, LOC100282481, Zm00001eb369920, LOC103650700, LOC100192104, LOC100284813, Zm00001eb281520, Zm00001eb076720, LOC103639491, LOC103647644, LOC100283984, LOC732804, LOC100282042, LOC100384216, LOC100284060, LOC100193742, LOC103649787, LOC100194020, LOC100191274, Zm00001eb385320, Zm00001eb173770, LOC100279505,
DTC_1, LOC100285700, LOC100191356, LOC100284966, LOC100282644, LOC100282746, COAC1, LOC103654227, LOC100284957, LOC100383425
